Trehalose biosynthesis in Stieleria marina

Class: Glycan biosynthesis. Proteins placed by automatic annotation (unreviewed entries).

Other members. Genes: treZ (K239x_55930, A0A517P2I5)
